Purine nucleoside salvage in Brachybacterium vulturis

Class: Purine metabolism. Proteins placed by automatic annotation (unreviewed entries).

Member: purine-nucleoside phosphorylase (EC 2.4.2.1). Genes: CFK38_08355 (A0A291GN11)
  a purine 2'-deoxy-D-ribonucleoside + phosphate = a purine nucleobase + 2-deoxy-alpha-D-ribose 1-phosphate [RHEA:36431]
